A KEGG organism pathway
Organism: Pseudomonas promysalinigenes (Prokaryotes > Bacteria > other Gammaproteobacteria > Pseudomonas)
The steps and any description are KEGG's general ones. This genome's genes are matched to them by orthology.
Only part of this genome's gene assignments is listed here.

## Reactions
* Homogentisate => 4-Maleylacetoacetate. Homogentisate + Oxygen <=> 4-Maleylacetoacetate (R02519, EC 1.13.11.5). Catalysed by homogentisate 1,2-dioxygenase: hmgA (HU725_003865).
* 4-Maleylacetoacetate <=> 4-Fumarylacetoacetate (R03181, EC 5.2.1.2). Catalysed by maleylacetoacetate isomerase: maiA (HU725_003875).
* 4-Fumarylacetoacetate => Fumarate + Acetoacetate. Acetoacetate + Fumarate <=> 4-Fumarylacetoacetate + H2O (R01364, EC 3.7.1.2). Catalysed by fumarylacetoacetase: fahA (HU725_003870).

The pathway described above: Styrene degradation - Pseudomonas promysalinigenes
KEGG pathway pprg00643
Class: Metabolism > Xenobiotics biodegradation and metabolism
